Glycerophospholipid metabolism - Peromyscus maniculatus bairdii (prairie deer mouse)
KEGG pathway pmav00564
Organism: Peromyscus maniculatus bairdii (prairie deer mouse) (Eukaryotes > Animals > Mammals > Rodents)
Projected from a reference pathway through KEGG orthologs, so not all of it need apply to this organism.
Only part of this genome's gene assignments is listed here.
Class: Metabolism > Lipid metabolism

Phosphatidylcholine (PC) biosynthesis, choline => PC (module M00090, complete in this genome)
1. Choline => Choline phosphate. ATP + Choline <=> ADP + Choline phosphate (R01021, EC 2.7.1.32). Catalysed by choline/ethanolamine kinase: Chkb (102923792), Chka (102926522).
2. Choline phosphate => CDP-choline. CTP + Choline phosphate <=> Diphosphate + CDP-choline (R01890, EC 2.7.7.15). Catalysed by choline-phosphate cytidylyltransferase: Pcyt1a (102904199), Pcyt1b (102909631).
3. CDP-choline => Phosphatidylcholine. CDP-choline + 1,2-Diacyl-sn-glycerol <=> CMP + Phosphatidylcholine (R01321, EC 2.7.8.2). Catalysed by choline/ethanolamine phosphotransferase: Cept1 (102919764).

Phosphatidylcholine (PC) biosynthesis, PE => PC (module M00091, complete in this genome)
1. Phosphatidylethanolamine => Phosphatidyl-N-methylethanolamine. S-Adenosyl-L-methionine + Phosphatidylethanolamine <=> S-Adenosyl-L-homocysteine + Phosphatidyl-N-methylethanolamine (R02056, EC 2.1.1.17). Catalysed by phosphatidylethanolamine/phosphatidyl-N-methylethanolamine N-methyltransferase: Pemt (102918335).
2. Phosphatidyl-N-methylethanolamine => Phosphatidyl-N-dimethylethanolamine. S-Adenosyl-L-methionine + Phosphatidyl-N-methylethanolamine <=> S-Adenosyl-L-homocysteine + Phosphatidyl-N-dimethylethanolamine (R03424, EC 2.1.1.71). Catalysed by phosphatidylethanolamine/phosphatidyl-N-methylethanolamine N-methyltransferase: Pemt.
3. Phosphatidyl-N-dimethylethanolamine => Phosphatidylcholine. S-Adenosyl-L-methionine + Phosphatidyl-N-dimethylethanolamine <=> S-Adenosyl-L-homocysteine + Phosphatidylcholine (R01320, EC 2.1.1.71). Catalysed by phosphatidylethanolamine/phosphatidyl-N-methylethanolamine N-methyltransferase: Pemt.

Phosphatidylethanolamine (PE) biosynthesis, ethanolamine => PE (module M00092, complete in this genome)
1. Ethanolamine => Ethanolamine phosphate. ATP + Ethanolamine <=> ADP + Ethanolamine phosphate (R01468, EC 2.7.1.82). Catalysed by ethanolamine kinase: Etnk1 (102912387), Etnk2 (102920165); choline/ethanolamine kinase: Chkb, Chka.
2. Ethanolamine phosphate => CDP-ethanolamine. CTP + Ethanolamine phosphate <=> Diphosphate + CDP-ethanolamine (R02038, EC 2.7.7.14). Catalysed by ethanolamine-phosphate cytidylyltransferase: Pcyt2 (102915601).
3. CDP-ethanolamine => Phosphatidylethanolamine. CDP-ethanolamine + 1,2-Diacyl-sn-glycerol <=> CMP + Phosphatidylethanolamine (R02057, EC 2.7.8.1). Catalysed by ethanolaminephosphotransferase: Selenoi (102913776); choline/ethanolamine phosphotransferase: Cept1.

Further reactions
  Phosphatidylserine => Phosphatidylethanolamine. Phosphatidylserine <=> Phosphatidylethanolamine + CO2 (R02055, EC 4.1.1.65). Catalysed by phosphatidylserine decarboxylase: Pisd (102903563).
  Choline => Acetylcholine. Acetyl-CoA + Choline <=> CoA + Acetylcholine (R01023, EC 2.3.1.6). Catalysed by choline O-acetyltransferase: Chat (102920194).
  Acetylcholine => Choline. Acetylcholine + H2O <=> Choline + Acetate (R01026, EC 3.1.1.7). Catalysed by acetylcholinesterase: Ache (102905213).
  Choline phosphate => Choline. Choline phosphate + H2O <=> Choline + Orthophosphate (R06871, EC 3.1.3.75). Catalysed by phosphoethanolamine/phosphocholine phosphatase: Phospho1 (102908079).
  Phosphatidylcholine => Phosphatidate. Phosphatidylcholine + H2O <=> Phosphatidate + Choline (R01310, EC 3.1.4.4). Catalysed by phospholipase D1/2: Pld2 (102911773), Pld1 (102927766).
  Phosphatidate => 1,2-Diacyl-sn-glycerol. Phosphatidate + H2O <=> 1,2-Diacyl-sn-glycerol + Orthophosphate (R02239, EC 3.1.3.4). Catalysed by phospholipid phosphatase: Plpp3 (102917352), Plpp1 (102918288), Plpp2 (102918363); phosphatidate phosphatase LPIN: Lpin2 (102903465), Lpin3 (102912072), Lpin1 (102923486); diacylglycerol diphosphate phosphatase / phosphatidate phosphatase: Plpp4 (102918457), Plpp5 (102924556).
  1,2-Diacyl-sn-glycerol => Phosphatidate. ATP + 1,2-Diacyl-sn-glycerol <=> ADP + Phosphatidate (R02240, EC 2.7.1.107). Catalysed by diacylglycerol kinase (ATP): Dgkh (102904789), Dgkk (102904830), Dgka (102905078), Dgkd (102905807), Dgkq (102906019), Dgke (102908288), Dgkg (102913101), Dgkb (102915903), Dgki (102917415), Dgkz (102917466).
  Phosphatidylcholine => 1-Acyl-sn-glycero-3-phosphocholine. Phosphatidylcholine + H2O <=> 1-Acyl-sn-glycero-3-phosphocholine + Fatty acid (R01315, EC 3.1.1.4). Catalysed by secretory phospholipase A2: Pla2g2c (102907132), Pla2g2f (102907438), Pla2g5 (102908037), 102908132, Pla2g2a (102908346), Pla2g2e (102908664), Pla2g12a (102909227), Pla2g1b (102912001), Pla2g12b (102916608), Pla2g3 (102918330), 102919711, Pla2g2d (143266729), 143270483, 143270486, 143270490, 143270491, 143270634; phospholipase B1, membrane-associated: Plb1 (102913944); cytosolic phospholipase A2: Pla2g4e (102908185), Pla2g4a (102923628), Pla2g4d (102927965), Pla2g4b (102928547), Pla2g4f (102928692); calcium-independent phospholipase A2: Pla2g6 (102920317).
  1-Acyl-sn-glycero-3-phosphocholine => Phosphatidylcholine. Acyl-CoA + 1-Acyl-sn-glycero-3-phosphocholine <=> CoA + Phosphatidylcholine (R01318, EC 2.3.1.23). Catalysed by lysophosphatidylcholine acyltransferase / lyso-PAF acetyltransferase: 102913106, Lpcat2 (102926419), Lpcat1 (102927055); lysophospholipid acyltransferase: Lpcat4 (102924813).
  Phosphatidylcholine => 1-Acyl-sn-glycero-3-phosphocholine. Phosphatidylcholine + Sterol <=> 1-Acyl-sn-glycero-3-phosphocholine + Steryl ester (R02114, EC 2.3.1.43). Catalysed by lecithin-cholesterol acyltransferase: Lcat (102924879).
  1-Acyl-sn-glycero-3-phosphocholine => sn-Glycero-3-phosphocholine. 1-Acyl-sn-glycero-3-phosphocholine + H2O <=> sn-Glycero-3-phosphocholine + Fatty acid (R02746, EC 3.1.1.5). Catalysed by lysophospholipase III: Pla2g15 (102927443); phospholipase B1, membrane-associated: Plb1; lysophospholipid hydrolase: Pnpla7 (102912035), Pnpla6 (102926143).
  sn-Glycero-3-phosphocholine => sn-Glycerol 3-phosphate + Choline. sn-Glycero-3-phosphocholine + H2O <=> Choline + sn-Glycerol 3-phosphate (R01030, EC 3.1.4.2). Catalysed by glycerophosphocholine phosphodiesterase GPCPD1: Gpcpd1 (102926734); glycerophosphocholine phosphodiesterase: Gdpd5 (102928829).
  sn-Glycerol 3-phosphate <=> Glycerone phosphate. sn-Glycerol 3-phosphate + NAD+ <=> Glycerone phosphate + NADH + H+ (R00842, EC 1.1.1.8). Catalysed by glycerol-3-phosphate dehydrogenase (NAD+): Gpd1l (102921794), Gpd1 (121826781).
  Glycerone phosphate => Acylglycerone phosphate. Acyl-CoA + Glycerone phosphate <=> CoA + Acylglycerone phosphate (R01013, EC 2.3.1.42). Catalysed by glyceronephosphate O-acyltransferase: Gnpat (102903760).
  1-Acyl-sn-glycerol 3-phosphate => Phosphatidate. Phosphatidate + CoA <=> 1-Acyl-sn-glycerol 3-phosphate + Acyl-CoA (R02241, EC 2.3.1.51). Catalysed by lysophosphatidate acyltransferase: Agpat1 (102907406), Agpat2 (102910032); lysocardiolipin and lysophospholipid acyltransferase: Lclat1 (102916441); lysophospholipid acyltransferase 1/2: Mboat1 (102914694), Mboat2 (102921956); lysophosphatidic acid acyltransferase / lysophosphatidylinositol acyltransferase: Agpat4 (102907324), Agpat3 (102920656); lysophosphatidiate acyltransferase: Agpat5 (102928023).
  sn-Glycerol 3-phosphate <=> Glycerone phosphate. sn-Glycerol 3-phosphate + FAD <=> Glycerone phosphate + FADH2 (R00848, EC 1.1.5.3). Catalysed by glycerol-3-phosphate dehydrogenase: Gpd2 (102924185).
  sn-Glycerol 3-phosphate => 1-Acyl-sn-glycerol 3-phosphate. sn-Glycerol 3-phosphate + Acyl-CoA <=> 1-Acyl-sn-glycerol 3-phosphate + CoA (R00851, EC 2.3.1.15). Catalysed by glycerol-3-phosphate O-acyltransferase 1/2: Gpat2 (102911118), Gpam (102923617).
  CDP-glycerol => sn-Glycerol 3-phosphate. CDP-glycerol + H2O <=> CMP + sn-Glycerol 3-phosphate (R00855, EC 3.6.1.16). Catalysed by manganese-dependent ADP-ribose/CDP-alcohol diphosphatase: Adprm (102915745).
  Phosphatidylcholine => Phosphatidylserine. Phosphatidylcholine + L-Serine <=> Phosphatidylserine + Choline (R07377). Catalysed by phosphatidylserine synthase 1: Ptdss1 (102903401).
  Phosphatidylserine => 2-Acyl-sn-glycero-3-phosphoserine. Phosphatidylserine + H2O <=> 2-Acyl-sn-glycero-3-phosphoserine + Fatty acid (R04034, EC 3.1.1.111). Catalysed by phosphatidylserine sn-1 acylhydrolase: Pla1a (102914927).
  2-Acyl-sn-glycero-3-phosphocholine => sn-Glycero-3-phosphocholine. 2-Acyl-sn-glycero-3-phosphocholine + H2O <=> sn-Glycero-3-phosphocholine + Fatty acid (R02747, EC 3.1.1.5). Catalysed by lysophospholipase II: Lypla2 (102914956); phospholipase B1, membrane-associated: Plb1; lysophospholipid hydrolase: Pnpla7, Pnpla6.
  Phosphatidylethanolamine => Phosphatidate. Phosphatidylethanolamine + H2O <=> Ethanolamine + Phosphatidate (R02051, EC 3.1.4.4). Catalysed by phospholipase D1/2: Pld2, Pld1.
  Phosphatidylethanolamine => Ethanolamine phosphate + 1,2-Diacyl-sn-glycerol. Phosphatidylethanolamine + H2O <=> 1,2-Diacyl-sn-glycerol + Ethanolamine phosphate (R02052, EC 3.1.4.62). Catalysed by sphingomyelin synthase / ceramide phosphoethanolamine synthase / phosphatidylethanolamine phospholipase C: Sgms2 (102905091), Sgms1 (102920797); ceramide phosphoethanolamine synthase / phosphatidylethanolamine phospholipase C: Samd8 (102924251).
  Ethanolamine phosphate => Acetaldehyde. Ethanolamine phosphate + H2O <=> Acetaldehyde + Ammonia + Orthophosphate (R00748, EC 4.2.3.2). Catalysed by ethanolamine-phosphate phospho-lyase: Etnppl (102907167).
  Ethanolamine phosphate => Ethanolamine. Ethanolamine phosphate + H2O <=> Ethanolamine + Orthophosphate (R06870, EC 3.1.3.75). Catalysed by phosphoethanolamine/phosphocholine phosphatase: Phospho1.
  Phosphatidylethanolamine => 1-Acyl-sn-glycero-3-phosphoethanolamine. Phosphatidylethanolamine + H2O <=> 1-Acyl-sn-glycero-3-phosphoethanolamine + Fatty acid (R02053, EC 3.1.1.4). Catalysed by secretory phospholipase A2: Pla2g2c, Pla2g2f, Pla2g5, 102908132, Pla2g2a, Pla2g2e, Pla2g12a, Pla2g1b, Pla2g12b, Pla2g3, 102919711, Pla2g2d, 143270483, 143270486, 143270490, 143270491, 143270634; phospholipase B1, membrane-associated: Plb1; cytosolic phospholipase A2: Pla2g4e, Pla2g4a, Pla2g4d, Pla2g4b, Pla2g4f; calcium-independent phospholipase A2: Pla2g6.
  1-Acyl-sn-glycero-3-phosphoethanolamine => sn-Glycero-3-phosphoethanolamine. 1-Acyl-sn-glycero-3-phosphoethanolamine + H2O <=> Fatty acid + sn-Glycero-3-phosphoethanolamine (R03416, EC 3.1.1.5). Catalysed by phospholipase B1, membrane-associated: Plb1; lysophospholipid hydrolase: Pnpla7, Pnpla6.
  sn-Glycero-3-phosphoethanolamine => Ethanolamine + sn-Glycerol 3-phosphate. sn-Glycero-3-phosphoethanolamine + H2O <=> Ethanolamine + sn-Glycerol 3-phosphate (R01470, EC 3.1.4.2). Catalysed by glycerophosphocholine phosphodiesterase GPCPD1: Gpcpd1; glycerophosphocholine phosphodiesterase: Gdpd5.
  1-Acyl-sn-glycero-3-phosphoethanolamine => Phosphatidylethanolamine. Phosphatidylethanolamine + CoA <=> 1-Acyl-sn-glycero-3-phosphoethanolamine + Acyl-CoA (R04480, EC 2.3.1.23). Catalysed by lysophospholipid acyltransferase: Lpcat4; lysophospholipid acyltransferase 1/2: Mboat1, Mboat2.
  2-Acyl-sn-glycero-3-phosphoethanolamine => sn-Glycero-3-phosphoethanolamine. 2-Acyl-sn-glycero-3-phosphoethanolamine + H2O <=> Fatty acid + sn-Glycero-3-phosphoethanolamine (R03417, EC 3.1.1.5). Catalysed by lysophospholipase II: Lypla2; phospholipase B1, membrane-associated: Plb1; lysophospholipid hydrolase: Pnpla7, Pnpla6.
  Phosphatidylethanolamine => Phosphatidylserine. Phosphatidylethanolamine + L-Serine <=> Phosphatidylserine + Ethanolamine (R07376, EC 2.7.8.29). Catalysed by phosphatidylserine synthase 2: Ptdss2 (102904331).
  CDP-diacylglycerol => Phosphatidylglycerophosphate. CDP-diacylglycerol + sn-Glycerol 3-phosphate <=> CMP + Phosphatidylglycerophosphate (R01801, EC 2.7.8.5). Catalysed by CDP-diacylglycerol---glycerol-3-phosphate 3-phosphatidyltransferase: Pgs1 (102914987).
  Monolysocardiolipin => Cardiolipin. Acyl-CoA + Monolysocardiolipin <=> CoA + Cardiolipin (R09037, EC 2.3.1.-). Catalysed by monolysocardiolipin acyltransferase: Tafazzin (102922121); lysocardiolipin and lysophospholipid acyltransferase: Lclat1.
  CDP-diacylglycerol => 1-Phosphatidyl-D-myo-inositol. CDP-diacylglycerol + myo-Inositol <=> CMP + 1-Phosphatidyl-D-myo-inositol (R01802, EC 2.7.8.11). Catalysed by CDP-diacylglycerol--inositol 3-phosphatidyltransferase: Cdipt (102916181).
  1-Acylglycerophosphoinositol => 1-Phosphatidyl-D-myo-inositol. Acyl-CoA + 1-Acylglycerophosphoinositol <=> CoA + 1-Phosphatidyl-D-myo-inositol (R09034, EC 2.3.1.-). Catalysed by lysocardiolipin and lysophospholipid acyltransferase: Lclat1; lysophospholipid acyltransferase 7: Mboat7 (102917929); lysophosphatidic acid acyltransferase / lysophosphatidylinositol acyltransferase: Agpat4, Agpat3.
  1-Acyl-sn-glycero-3-phosphoserine => Phosphatidylserine. Acyl-CoA + 1-Acyl-sn-glycero-3-phosphoserine <=> CoA + Phosphatidylserine (R09035, EC 2.3.1.-). Catalysed by lysophospholipid acyltransferase: Lpcat4; lysophospholipid acyltransferase 1/2: Mboat1, Mboat2.
  1-Acyl-sn-glycero-3-phosphoglycerol => Phosphatidylglycerol. Acyl-CoA + 1-Acyl-sn-glycero-3-phosphoglycerol <=> CoA + Phosphatidylglycerol (R09036, EC 2.3.1.-). Catalysed by lysophosphatidylcholine acyltransferase / lyso-PAF acetyltransferase: 102913106, Lpcat2, Lpcat1; lysophospholipid acyltransferase: Lpcat4; lysocardiolipin and lysophospholipid acyltransferase: Lclat1; lysophosphatidylglycerol acyltransferase 1: Lpgat1 (102902984).

Modules complete in this genome
  Phosphatidylcholine (PC) biosynthesis, choline => PC (M00090)
  Phosphatidylcholine (PC) biosynthesis, PE => PC (M00091)
  Phosphatidylethanolamine (PE) biosynthesis, ethanolamine => PE (M00092)
